Pyridoxine 5'-phosphate biosynthesis in Inmirania thermothiophila

Class: Cofactor biosynthesis. Proteins placed by automatic annotation (unreviewed entries).

Sub-pathway: pyridoxine 5'-phosphate from D-erythrose 4-phosphate
Step 3 of 5: phosphoserine transaminase (EC 2.6.1.52). Genes: serC (EDC57_1488, A0A3N1Y0F0)
  O-phospho-L-serine + 2-oxoglutarate = 3-phosphooxypyruvate + L-glutamate [RHEA:14329]
  4-(phosphooxy)-L-threonine + 2-oxoglutarate = (R)-3-hydroxy-2-oxo-4-phosphooxybutanoate + L-glutamate [RHEA:16573]
Step 4 of 5: 4-hydroxythreonine-4-phosphate dehydrogenase (EC 1.1.1.262). Genes: pdxA (EDC57_0571, A0A3N1Y7D6)
  4-(phosphooxy)-L-threonine + NAD(+) = 3-amino-2-oxopropyl phosphate + CO2 + NADH [RHEA:32275]
Step 5 of 5: pyridoxine 5'-phosphate synthase (EC 2.6.99.2). Genes: pdxJ (EDC57_1325, A0A3N1XZV1)
  3-amino-2-oxopropyl phosphate + 1-deoxy-D-xylulose 5-phosphate = pyridoxine 5'-phosphate + phosphate + 2 H2O + H(+) [RHEA:15265]
